# Arginine and proline metabolism - Deefgea tanakiae
KEGG pathway dtk00330
Organism: Deefgea tanakiae (Prokaryotes > Bacteria > Betaproteobacteria > Deefgea)
Projected from a reference pathway through KEGG orthologs, so not all of it need apply to this organism.
Class: Metabolism > Amino acid metabolism

[Arginine succinyltransferase pathway, arginine => glutamate (module M00879, complete in this genome)]
Step 1: L-Arginine => N2-Succinyl-L-arginine. Succinyl-CoA + L-Arginine <=> CoA + N2-Succinyl-L-arginine (R00832, EC 2.3.1.109). Catalysed by arginine N-succinyltransferase: astA (K4H28_08260).
Step 2: N2-Succinyl-L-arginine => N2-Succinyl-L-ornithine. N2-Succinyl-L-arginine + 2 H2O <=> N2-Succinyl-L-ornithine + CO2 + 2 Ammonia (R04189, EC 3.5.3.23). Catalysed by succinylarginine dihydrolase: astB (K4H28_08250).
Step 3: N2-Succinyl-L-ornithine => N-Succinyl-L-glutamate 5-semialdehyde. N2-Succinyl-L-ornithine + 2-Oxoglutarate <=> N-Succinyl-L-glutamate 5-semialdehyde + L-Glutamate (R04217, EC 2.6.1.81). Catalysed by succinylornithine aminotransferase: K4H28_08025.
Step 4: N-Succinyl-L-glutamate 5-semialdehyde => N-Succinyl-L-glutamate. N-Succinyl-L-glutamate 5-semialdehyde + NAD+ + H2O <=> N-Succinyl-L-glutamate + NADH + H+ (R05049, EC 1.2.1.71). Catalysed by succinylglutamic semialdehyde dehydrogenase: astD (K4H28_08255).
Step 5: N-Succinyl-L-glutamate => L-Glutamate. N-Succinyl-L-glutamate + H2O <=> L-Glutamate + Succinate (R00411, EC 3.5.1.96). Catalysed by succinylglutamate desuccinylase: astE (K4H28_08245).

[Proline biosynthesis, glutamate => proline (module M00015, complete in this genome)]
Step 1: L-Glutamate => L-Glutamyl 5-phosphate. ATP + L-Glutamate <=> ADP + L-Glutamyl 5-phosphate (R00239, EC 2.7.2.11). Catalysed by glutamate 5-kinase: proB (K4H28_14185).
Step 2: L-Glutamyl 5-phosphate => L-Glutamate 5-semialdehyde. L-Glutamate 5-semialdehyde + Orthophosphate + NADP+ <=> L-Glutamyl 5-phosphate + NADPH + H+ (R03313, EC 1.2.1.41). Catalysed by glutamate-5-semialdehyde dehydrogenase: K4H28_00155.
Step 3: L-Glutamate 5-semialdehyde <=> (S)-1-Pyrroline-5-carboxylate. L-Glutamate 5-semialdehyde <=> (S)-1-Pyrroline-5-carboxylate + H2O (R03314). Non-enzymatic.
Step 4: (S)-1-Pyrroline-5-carboxylate <=> L-Proline. L-Proline + NADP+ <=> (S)-1-Pyrroline-5-carboxylate + NADPH + H+ (R01251, EC 1.5.1.2). Catalysed by pyrroline-5-carboxylate reductase: proC (K4H28_10715).

[Proline degradation, proline => glutamate (module M00970, complete in this genome)]
Step 1: L-Proline => (S)-1-Pyrroline-5-carboxylate. L-Proline + Quinone <=> (S)-1-Pyrroline-5-carboxylate + Hydroquinone (R01253, EC 1.5.5.2). Catalysed by RHH-type transcriptional regulator, proline utilization regulon repressor / proline dehydrogenase / delta 1-pyrroline-5-carboxylate dehydrogenase: putA (K4H28_07995).
Step 2: (S)-1-Pyrroline-5-carboxylate <=> L-Glutamate 5-semialdehyde. L-Glutamate 5-semialdehyde <=> (S)-1-Pyrroline-5-carboxylate + H2O (R03314). Non-enzymatic.
Step 3: L-Glutamate 5-semialdehyde => L-Glutamate. L-Glutamate 5-semialdehyde + NADP+ + H2O <=> L-Glutamate + NADPH + H+ (R13148, EC 1.2.1.88). Catalysed by RHH-type transcriptional regulator, proline utilization regulon repressor / proline dehydrogenase / delta 1-pyrroline-5-carboxylate dehydrogenase: putA.

[Polyamine biosynthesis, arginine => agmatine => putrescine => spermidine (module M00133, partly present)]
Step 1: L-Arginine => Agmatine. L-Arginine <=> Agmatine + CO2 (R00566, EC 4.1.1.19). Catalysed by arginine decarboxylase: K4H28_08820.
Step 2: Agmatine => Putrescine. Reaction R01157. No gene is listed for this step.
Step 3: New starting compound: S-Adenosyl-L-methionine => S-Adenosylmethioninamine. S-Adenosyl-L-methionine + H+ <=> S-Adenosylmethioninamine + CO2 (R00178, EC 4.1.1.50). Catalysed by S-adenosylmethionine decarboxylase: speD (K4H28_06185).
Step 4: S-Adenosylmethioninamine + Putrescine => Spermidine. S-Adenosylmethioninamine + Putrescine <=> 5'-Methylthioadenosine + Spermidine (R01920, EC 2.5.1.16). Catalysed by spermidine synthase: K4H28_06140, K4H28_07560, K4H28_00305.

[GABA biosynthesis, prokaryotes, putrescine => GABA (module M00136, partly present)]
Step 1: Putrescine => gamma-L-Glutamylputrescine. Reaction R07414. No gene is listed for this step.
Step 2: gamma-L-Glutamylputrescine => gamma-Glutamyl-gamma-aminobutyraldehyde. gamma-L-Glutamylputrescine + H2O + Oxygen <=> gamma-Glutamyl-gamma-aminobutyraldehyde + Ammonia + Hydrogen peroxide (R07415, EC 1.4.3.-). Catalysed by gamma-glutamylputrescine oxidase: K4H28_00080.
Step 3: gamma-Glutamyl-gamma-aminobutyraldehyde => 4-(L-gamma-Glutamylamino)butanoate. gamma-Glutamyl-gamma-aminobutyraldehyde + NAD+ + H2O <=> 4-(L-gamma-Glutamylamino)butanoate + NADH + H+ (R07417, EC 1.2.1.99). Catalysed by 4-(gamma-glutamylamino)butanal dehydrogenase: K4H28_00105. Alternatively: gamma-Glutamyl-gamma-aminobutyraldehyde + NADP+ + H2O <=> 4-(L-gamma-Glutamylamino)butanoate + NADPH + H+ (R07418, EC 1.2.1.99). Catalysed by 4-(gamma-glutamylamino)butanal dehydrogenase: K4H28_00105.
Step 4: 4-(L-gamma-Glutamylamino)butanoate => 4-Aminobutanoate. Reaction R07419. No gene is listed for this step.

[Further reactions]
* (S)-1-Pyrroline-5-carboxylate <=> L-Proline. L-Proline + NAD+ <=> (S)-1-Pyrroline-5-carboxylate + NADH + H+ (R01248, EC 1.5.1.2). Catalysed by pyrroline-5-carboxylate reductase: proC.
* L-Glutamate 5-semialdehyde => L-Glutamate. L-Glutamate 5-semialdehyde + NAD+ + H2O <=> L-Glutamate + NADH + H+ (R00245, EC 1.2.1.88). Catalysed by RHH-type transcriptional regulator, proline utilization regulon repressor / proline dehydrogenase / delta 1-pyrroline-5-carboxylate dehydrogenase: putA.
* (S)-1-Pyrroline-5-carboxylate => L-Glutamate. (S)-1-Pyrroline-5-carboxylate + NAD+ + 2 H2O <=> L-Glutamate + NADH + H+ (R00707, EC 1.2.1.88). Catalysed by RHH-type transcriptional regulator, proline utilization regulon repressor / proline dehydrogenase / delta 1-pyrroline-5-carboxylate dehydrogenase: putA.
* L-1-Pyrroline-3-hydroxy-5-carboxylate => Hydroxyproline. Hydroxyproline + NAD+ <=> L-1-Pyrroline-3-hydroxy-5-carboxylate + NADH + H+ (R03291, EC 1.5.1.2). Catalysed by pyrroline-5-carboxylate reductase: proC.
* L-1-Pyrroline-3-hydroxy-5-carboxylate => Hydroxyproline. Hydroxyproline + NADP+ <=> L-1-Pyrroline-3-hydroxy-5-carboxylate + NADPH + H+ (R03293, EC 1.5.1.2). Catalysed by pyrroline-5-carboxylate reductase: proC.
* L-4-Hydroxyglutamate semialdehyde => L-erythro-4-Hydroxyglutamate. L-erythro-4-Hydroxyglutamate + NADH + H+ <=> L-4-Hydroxyglutamate semialdehyde + NAD+ + H2O (R05051, EC 1.2.1.88). Catalysed by RHH-type transcriptional regulator, proline utilization regulon repressor / proline dehydrogenase / delta 1-pyrroline-5-carboxylate dehydrogenase: putA.
* L-erythro-4-Hydroxyglutamate => (4R)-4-Hydroxy-2-oxoglutarate. D-Aspartate + (4R)-4-Hydroxy-2-oxoglutarate <=> Oxaloacetate + L-erythro-4-Hydroxyglutamate (R05053, EC 2.6.1.21). Catalysed by D-alanine transaminase: K4H28_09110.
* L-1-Pyrroline-3-hydroxy-5-carboxylate => L-erythro-4-Hydroxyglutamate. L-1-Pyrroline-3-hydroxy-5-carboxylate + NAD+ + 2 H2O <=> L-erythro-4-Hydroxyglutamate + NADH + H+ (R04444, EC 1.2.1.88). Catalysed by RHH-type transcriptional regulator, proline utilization regulon repressor / proline dehydrogenase / delta 1-pyrroline-5-carboxylate dehydrogenase: putA.
* L-1-Pyrroline-3-hydroxy-5-carboxylate => L-erythro-4-Hydroxyglutamate. L-1-Pyrroline-3-hydroxy-5-carboxylate + NADP+ + 2 H2O <=> L-erythro-4-Hydroxyglutamate + NADPH + H+ (R04445, EC 1.2.1.88). Catalysed by RHH-type transcriptional regulator, proline utilization regulon repressor / proline dehydrogenase / delta 1-pyrroline-5-carboxylate dehydrogenase: putA.

[Modules complete in this genome]
* Proline biosynthesis, glutamate => proline (M00015)
* Arginine succinyltransferase pathway, arginine => glutamate (M00879)
* Proline degradation, proline => glutamate (M00970)
